A KEGG organism pathway
Organism: Thiorhodovibrio frisius (Prokaryotes > Bacteria > other Gammaproteobacteria > Thiorhodovibrio)
Projected from a reference pathway through KEGG orthologs, so not all of it need apply to this organism.
Only part of this genome's gene assignments is listed here.

Reaction sequence 1
1) L-Aspartate => Iminoaspartate. L-Aspartate + Oxygen <=> Iminoaspartate + Hydrogen peroxide (R00481, EC 1.4.3.16). Catalysed by L-aspartate oxidase: nadB (Thiofri_02565).
2) Iminoaspartate => Quinolinate. Quinolinate + 2 H2O + Orthophosphate <=> Iminoaspartate + Glycerone phosphate (R04292, EC 2.5.1.72). Catalysed by quinolinate synthase: nadA (Thiofri_00581).
3) Quinolinate => Nicotinate D-ribonucleotide. Nicotinate D-ribonucleotide + Diphosphate + CO2 <=> Quinolinate + 5-Phospho-alpha-D-ribose 1-diphosphate (R03348, EC 2.4.2.19). Catalysed by nicotinate-nucleotide pyrophosphorylase (carboxylating): nadC_1 (Thiofri_02229).
4) Nicotinate D-ribonucleotide <=> Deamino-NAD+. ATP + Nicotinate D-ribonucleotide <=> Diphosphate + Deamino-NAD+ (R03005, EC 2.7.7.18). Catalysed by nicotinate-nucleotide adenylyltransferase: nadD (Thiofri_02592).
5) Deamino-NAD+ => NAD+. ATP + Deamino-NAD+ + L-Glutamine + H2O <=> AMP + Diphosphate + NAD+ + L-Glutamate (R00257, EC 6.3.5.1). Catalysed by NAD+ synthase (glutamine-hydrolysing): nadE (Thiofri_02715).

Further reactions
- Succinate semialdehyde => Succinate. Succinate semialdehyde + NAD+ + H2O <=> Succinate + NADH + H+ (R00713, EC 1.2.1.16). Catalysed by succinate-semialdehyde dehydrogenase / glutarate-semialdehyde dehydrogenase: sad (Thiofri_03238).
- Succinate semialdehyde => Succinate. Succinate semialdehyde + NADP+ + H2O <=> Succinate + NADPH + H+ (R00714, EC 1.2.1.16, 1.2.1.79). Catalysed by succinate-semialdehyde dehydrogenase / glutarate-semialdehyde dehydrogenase: sad.
- (2R,3S)-2,3-Dimethylmalate <=> Propanoate + Pyruvate (R01355, EC 4.1.3.32). Catalysed by 2,3-dimethylmalate lyase: dml (Thiofri_03440).
- Nicotinate D-ribonucleotide => Nicotinate D-ribonucleoside. Nicotinate D-ribonucleotide + H2O <=> Nicotinate D-ribonucleoside + Orthophosphate (R03346, EC 3.1.3.5). Catalysed by 5'/3'-nucleotidase: surE (Thiofri_01944); 5'-nucleotidase / UDP-sugar diphosphatase: yfkN_1 (Thiofri_02663), yfkN_2 (Thiofri_03141).
- Deamino-NAD+ => Nicotinate D-ribonucleotide. Deamino-NAD+ + H2O <=> AMP + Nicotinate D-ribonucleotide (R03004, EC 3.6.1.9). Catalysed by nucleoside triphosphate diphosphatase: mazG (Thiofri_04786).
- NAD+ => Nicotinamide D-ribonucleotide. NAD+ + H2O <=> AMP + Nicotinamide D-ribonucleotide (R00103, EC 3.6.1.9). Catalysed by nucleoside triphosphate diphosphatase: mazG.
- Nicotinamide D-ribonucleotide <=> NAD+. ATP + Nicotinamide D-ribonucleotide <=> Diphosphate + NAD+ (R00137, EC 2.7.7.18). Catalysed by nicotinate-nucleotide adenylyltransferase: nadD.
- NAD+ => NADP+. ATP + NAD+ <=> ADP + NADP+ (R00104, EC 2.7.1.23). Catalysed by NAD+ kinase: ppnK (Thiofri_03867).
- NAD+ <=> NADP+. NADPH + NAD+ <=> NADP+ + NADH (R00112, EC 1.6.1.1). Catalysed by NAD(P) transhydrogenase: sthA (Thiofri_01305).
- NAD+ => Nicotinamide. NAD+ + Histone N6-acetyl-L-lysine + H2O <=> Nicotinamide + Histone-L-lysine + O-Acetyl-ADP-ribose + H+ (R10633, EC 2.3.1.286). Catalysed by NAD-dependent protein deacetylase/lipoamidase: cobB_1 (Thiofri_02172).
- NAD+ => Nicotinamide. NAD+ + Protein N6-acetyl-L-lysine + H2O <=> Nicotinamide + Protein lysine + O-Acetyl-ADP-ribose + H+ (R10634, EC 2.3.1.286). Catalysed by NAD-dependent protein deacetylase/lipoamidase: cobB_1.
- NAD+ <=> NADP+. NADPH + NAD+ + H+ <=> NADP+ + NADH + H+ (R13176, EC 7.1.1.1). Catalysed by proton-translocating NAD(P)+ transhydrogenase subunit alpha: pntA (Thiofri_00364), pntAA (Thiofri_00366); proton-translocating NAD(P)+ transhydrogenase subunit beta: pntB (Thiofri_00363).
- Nicotinamide D-ribonucleotide => Nicotinate D-ribonucleotide. Nicotinamide D-ribonucleotide + H2O <=> Nicotinate D-ribonucleotide + Ammonia (R02322, EC 3.5.1.42). Catalysed by nicotinamide-nucleotide amidase: pncC (Thiofri_03554).
- Nicotinamide D-ribonucleotide => Nicotinamide-beta-riboside. Nicotinamide D-ribonucleotide + H2O <=> Nicotinamide-beta-riboside + Orthophosphate (R02323, EC 3.1.3.5). Catalysed by 5'/3'-nucleotidase: surE; 5'-nucleotidase / UDP-sugar diphosphatase: yfkN_1, yfkN_2.

Name of this pathway: Nicotinate and nicotinamide metabolism - Thiorhodovibrio frisius
KEGG pathway tfri00760
Class: Metabolism > Metabolism of cofactors and vitamins

Modules complete in this genome
- NAD biosynthesis, aspartate => quinolinate => NAD (M00115)
